One subsystem of EMBL GEMs Brevundimonas abyssalis TAR 001, a genome-scale metabolic model of Brevundimonas abyssalis TAR 001: 11 reactions and 2 genes.
The model file names no subsystems; reactions are grouped by the subsystem or pathway that their identifiers have in BiGG, VMH, KEGG or MetaCyc, so a group may be only a fragment of its pathway.

1. 3-methylbutanoic acid transport via diffusion (extracellular to periplasm)
   3-Methylbutanoic acid [extracellular space] ⇌ 3-Methylbutanoic acid [periplasm]
   Genes: WP_021697367.1

2. 4-Hydroxybenzoate transport (extracellular)
   4-Hydroxybenzoate [extracellular space] ⇌ 4-Hydroxybenzoate [periplasm]
   Genes: WP_021697367.1

3. Catechol transport via diffusion  extracellular to periplasm
   Catechol [extracellular space] ⇌ Catechol [periplasm]

4. Ferulate transport via diffusion  extracellular to periplasm
   Ferulate [extracellular space] ⇌ Ferulate [periplasm]

5. Guanine transport via diffusion (extracellular to periplasm)
   Guanine [extracellular space] ⇌ Guanine [periplasm]
   Genes: WP_021697367.1

6. Hexadecanoate transport via facilitated irreversible diffusion (extracellular to periplasm)
   Hexadecanoate (n-C16:0) [extracellular space] → Hexadecanoate (n-C16:0) [periplasm]

7. 4-hydroxyphenylacetate transport via diffusion (extracellular to periplasm)
   4-Hydroxyphenylacetate [extracellular space] ⇌ 4-Hydroxyphenylacetate [periplasm]
   Genes: WP_021697304.1

8. Octadecanoate transport via facilitated irreversible diffusion (extracellular to periplasm)
   Octadecanoate (n-C18:0) [extracellular space] → Octadecanoate (n-C18:0) [periplasm]

9. Toluene  outer membrane porin transport
   Toluene [extracellular space] ⇌ Toluene [periplasm]
   Genes: WP_021697367.1

10. Uridine transport via diffusion (extracellular to periplasm)
   Uridine [extracellular space] ⇌ Uridine [periplasm]

11. Vanillin transport via diffusion  extracellular to periplasm
   Vanillin [extracellular space] ⇌ Vanillin [periplasm]

Subsystem: Transport, Outer Membrane